Phenylacetate degradation in Couchioplanes caeruleus subsp. caeruleus

Class: Aromatic compound metabolism. Proteins placed by automatic annotation (unreviewed entries).

Member: phenylacetate--CoA ligase (EC 6.2.1.30). Genes: BG844_21170 (A0A1K0FHM8)
  2-phenylacetate + ATP + CoA = phenylacetyl-CoA + AMP + diphosphate [RHEA:20956]
